Organism: Setaria italica
Source: MapMan bin assignment (PLAZA 5.0)

Component PYL/RCAR (8):
Seita.1G013900, Seita.1G030500, Seita.3G076200, Seita.3G207900, Seita.4G239500, Seita.5G369100, Seita.9G311900, Seita.9G437300

Regulatory phosphatase component (3):
Seita.3G164700, Seita.5G257700, Seita.3G121900

MapMan bin: Phytohormone action > abscisic acid > perception and signalling > receptor activities > cytoplasm-localized receptor complex
Identifier: 11.1.2.1.1
Parent bin: Phytohormone action > abscisic acid > perception and signalling > receptor activities
Child terms with annotated genes: Phytohormone action > abscisic acid > perception and signalling > receptor activities > cytoplasm-localized receptor complex > receptor component PYL/RCAR (8); Phytohormone action > abscisic acid > perception and signalling > receptor activities > cytoplasm-localized receptor complex > regulatory phosphatase component (3)
